MapMan bin: Amino acid metabolism > degradation > branched-chain amino acid > branched-chain alpha-keto acid dehydrogenase complex > E1 2-oxoisovalerate dehydrogenase subcomplex
Species: Acer truncatum
Database: MapMan bin assignment (PLAZA 5.0)
Identifier: 4.2.7.2.1
Parent bin: Amino acid metabolism > degradation > branched-chain amino acid > branched-chain alpha-keto acid dehydrogenase complex
Child terms with annotated genes: Amino acid metabolism > degradation > branched-chain amino acid > branched-chain alpha-keto acid dehydrogenase complex > E1 2-oxoisovalerate dehydrogenase subcomplex > subunit alpha (2); Amino acid metabolism > degradation > branched-chain amino acid > branched-chain alpha-keto acid dehydrogenase complex > E1 2-oxoisovalerate dehydrogenase subcomplex > subunit beta (1)

Amino acid metabolism > degradation > branched-chain amino acid > branched-chain alpha-keto acid dehydrogenase complex > E1 2-oxoisovalerate dehydrogenase subcomplex > subunit alpha (2):
Atru.chr13.1645, Atru.chr2.1381

Amino acid metabolism > degradation > branched-chain amino acid > branched-chain alpha-keto acid dehydrogenase complex > E1 2-oxoisovalerate dehydrogenase subcomplex > subunit beta (1):
- Atru.chr3.2066
